Organism: Chryseobacterium scophthalmum. Proteins placed by automatic annotation (unreviewed entries).

Sub-pathway: 2-hydroxy-3-oxobutyl phosphate from D-ribulose 5-phosphate
Step 1 of 1: 3,4-dihydroxy-2-butanone-4-phosphate synthase (EC 4.1.99.12). Genes: ribB (SAMN05421769_1997, A0A1N6GAD8)
  D-ribulose 5-phosphate = (2S)-2-hydroxy-3-oxobutyl phosphate + formate + H(+) [RHEA:18457]

Sub-pathway: 5-amino-6-(D-ribitylamino)uracil from GTP
Step 1 of 4: GTP cyclohydrolase II (EC 3.5.4.25). Genes: ribA (SAMN05421769_2973, A0A1N6HXR9)
  GTP + 4 H2O = 2,5-diamino-6-hydroxy-4-(5-phosphoribosylamino)-pyrimidine + formate + 2 phosphate + 3 H(+) [RHEA:23704]
Step 2 of 4: diaminohydroxyphosphoribosylaminopyrimidine deaminase (EC 3.5.4.26); 5-amino-6-(5-phosphoribosylamino)uracil reductase (EC 1.1.1.193). Genes: SAMN05421769_3070 (A0A1N6I0W2)
  2,5-diamino-6-hydroxy-4-(5-phosphoribosylamino)-pyrimidine + H2O + H(+) = 5-amino-6-(5-phospho-D-ribosylamino)uracil + NH4(+) [RHEA:21868]
  5-amino-6-(5-phospho-D-ribitylamino)uracil + NADP(+) = 5-amino-6-(5-phospho-D-ribosylamino)uracil + NADPH + H(+) [RHEA:17845]

Sub-pathway: riboflavin from 2-hydroxy-3-oxobutyl phosphate and 5-amino-6-(D-ribitylamino)uracil
Step 1 of 2: 6,7-dimethyl-8-ribityllumazine synthase (EC 2.5.1.78). Genes: ribH (SAMN05421769_2552, A0A1N6HIK4)
  (2S)-2-hydroxy-3-oxobutyl phosphate + 5-amino-6-(D-ribitylamino)uracil = 6,7-dimethyl-8-(1-D-ribityl)lumazine + phosphate + 2 H2O + H(+) [RHEA:26152]

Pathway: riboflavin biosynthesis (cofactor biosynthesis) in Chryseobacterium scophthalmum.
